Organism: Cellulophaga algicola DSM 14237. Proteins placed by automatic annotation (unreviewed entries).

Sub-pathway: XMP from IMP
Step 1 of 1: IMP dehydrogenase (EC 1.1.1.205). Genes: guaB (Celal_0337, E6X9E2)
  IMP + NAD(+) + H2O = XMP + NADH + H(+) [RHEA:11708]

Pathway: XMP biosynthesis via de novo pathway (purine metabolism) in Cellulophaga algicola DSM 14237.
